Reactions with no subsystem in Enterococcus faecalis ERR1203931
Subsystem of AGORA2 Enterococcus faecalis ERR1203931, a genome-scale metabolic model of Enterococcus faecalis ERR1203931, version 2.01. It holds 11 reactions and 11 genes.

reaction | equation | compartment | EC | gene rule | PMID
ATPS4: ATP synthase (four protons for one ATP) | ADP [cytosol] + 4 H+ [extracellular space] + phosphate [cytosol] → ATP [cytosol] + H2O [cytosol] + 3 H+ [cytosol] | several | 3.6.3.14 | ERR1203931.contigs.RAST.CDS.2413 and ERR1203931.contigs.RAST.CDS.2412 and unknown gene and ERR1203931.contigs.RAST.CDS.2415 and unknown genes and ERR1203931.contigs.RAST.CDS.2414 and ERR1203931.contigs.RAST.CDS.2416 and unknown gene | -
CYTBD: cytochrome oxidase bd (ubiquinol-8: 2 protons) | 2 H+ [cytosol] + 0.5 O2 [cytosol] + Ubiquinol-8 [cytosol] → H2O [cytosol] + 2 H+ [extracellular space] + Ubiquinone-8 [cytosol] | several | 1.10.3.14 | (ERR1203931.contigs.RAST.CDS.1179 and ERR1203931.contigs.RAST.CDS.1180) or (unknown gene and ERR1203931.contigs.RAST.CDS.1177 and ERR1203931.contigs.RAST.CDS.1178 and unknown genes | -
FRDO: frdo | Reduced ferredoxin + NADP+ → Oxidized ferredoxin + H+ + NADPH | cytosol | 1.18.1.2 | - | -
HYD1: hydrogenase (ubiquinone-8: 2 protons) | Hydrogen [cytosol] + 2 H+ [cytosol] + Ubiquinone-8 [cytosol] → 2 H+ [extracellular space] + Ubiquinol-8 [cytosol] | several | 1.12.99.6 | unknown genes and ERR1203931.contigs.RAST.CDS.1180 and unknown genes | -
NADH5: NADH dehydrogenase (ubiquinone-8 ) | H+ + NADH + Ubiquinone-8 → NAD+ + Ubiquinol-8 | cytosol | 1.6.5.3 | ERR1203931.contigs.RAST.CDS.1174 or ERR1203931.contigs.RAST.CDS.2661 | -
CYTBD2: cytochrome oxidase bd (menaquinol-8: 2 protons) | 2 H+ [cytosol] + Menaquinol 8 [cytosol] + 0.5 O2 [cytosol] → H2O [cytosol] + 2 H+ [extracellular space] + Menaquinone 8 [cytosol] | several | 1.10.3.12 | ERR1203931.contigs.RAST.CDS.1180 or ERR1203931.contigs.RAST.CDS.1179 | -
NADH10: NADH dehydrogenase (menaquinone-8 & 0 protons) | H+ + Menaquinone 8 + NADH → Menaquinol 8 + NAD+ | cytosol | 1.6.5.3 | ERR1203931.contigs.RAST.CDS.2661 or ERR1203931.contigs.RAST.CDS.1174 | -
TMAOR1: Trimethylamine N-oxide reductase (menaquinol 8) | H+ + Menaquinol 8 + Trimethylamine N-oxide → H2O + Menaquinone 8 + trimethylamine | cytosol | 1.6.6.9 | - | -
bio1 | 0.0030965 10-Formyltetrahydrofolate + 0.0030965 2-Demethylmenaquinone 8 + 0.0030965 5-Methyltetrahydrofolate + 0.0030965 acyl carrier protein + 0.025011 Peptidoglycan polymer (n subunits) + 0.0030965 Adenosylcobalamin + 0.42793 L-alanine + 0.0030965 S-Adenosyl-L-methionine + 0.2467 L-arginine + 0.20083 L-asparagine + 0.20083 L-aspartate + 40.1102 ATP + 0.0030965 calcium(2+) + 0.0030965 Chloride + 0.010648 cardiolipin (tetraoctadecanoyl, n-C18:0) + 0.010648 cardiolipin (14-methyl-hexadecanoyl, anteiso-C17) + 0.010648 cardiolipin (15-methyl-hexadecanoyl, iso-C17) + 0.0030965 CoA + 0.0030965 Co2+ + 0.084104 CTP + 0.0030965 Cu2+ + 0.076147 L-cysteine + 0.020146 dATP + 0.0119 dCTP + 0.0119 dGTP + DNA replication + 0.020146 dTTP + 0.0030965 FAD + 0.0030965 Fe2+ + 0.0030965 Fe3+ + 0.21909 L-glutamine + 0.21909 L-glutamate + 0.50987 Glycine + 0.001806 glycerol teichoic acid (n=45), linked, unsubstituted + 0.001806 glycerol teichoic acid (n=45), linked, D-ala substituted + 0.001806 glycerol teichoic acid (n=45), linked, glucose substituted + 0.0030965 Reduced glutathione + 0.13541 GTP + 35.5403 H2O + 0.079264 L-histidine + 0.2418 L-isoleucine + 0.0030965 potassium + 0.37539 L-leucine + 0.28544 L-lysine + 0.1278 L-methionine + 0.0030965 magnesium + 0.0030965 Mn2+ + 0.0030965 Menaquinone 8 + 0.0030965 NAD+ + 0.0030965 NADP+ + 0.010648 phosphatidylethanolamine (dioctadecanoyl, n-C18:0) + 0.010648 Phosphatidylethanolamine (14-methyl-hexadecanoyl, anteiso-C17) + 0.010648 Phosphatidylethanolamine (15-methyl-hexadecanoyl, iso-C17) + 0.010648 Phosphatidylglycerol (dioctadecanoyl, n-C18:0) + 0.010648 Phosphatidylglycerol (14-methyl-hexadecanoyl, anteiso-C17) + 0.010648 Phosphatidylglycerol (15-methyl-hexadecanoyl, iso-C17) + 0.15452 L-phenylalanine + 0.0030965 Protoheme + 0.18435 L-proline + Protein biosynthesis + 0.0030965 Putrescine + 0.0030965 Pyridoxal 5-phosphate + 0.0030965 Ubiquinone-8 + 0.0030965 Riboflavin + RNA transcription + 0.17946 L-serine + 0.0030965 Siroheme + 0.0030965 sulfate + 0.0030965 Spermidine + 0.001885 minor teichoic acid (acetylgalactosamine glucose phosphate, n=30) + 0.0030965 5,6,7,8-Tetrahydrofolate + 0.0030965 Thiamine diphosphate + 0.21107 L-threonine + 0.047202 L-tryptophan + 0.12068 L-tyrosine + 0.025011 Undecaprenyl diphosphate + 0.090832 UTP + 0.35223 L-valine + 0.0030965 Zinc → 0.025011 Peptidoglycan polymer (n-1 subunits) + 40 ADP + 0.0030965 apoprotein + Produced biomass + 0.0030965 Cobinamide + 0.0030965 5,6-Dimethylbenzimidazole + 40 H+ + 39.9969 phosphate + 0.48461 Diphosphate | cytosol | - | - | -
NADH9: NADH dehydrogenase (demethylmenaquinone-8 & 0 protons) | 2-Demethylmenaquinone 8 + H+ + NADH → 2-Demethylmenaquinol 8 + NAD+ | cytosol | 1.6.5.3 | ERR1203931.contigs.RAST.CDS.2661 or ERR1203931.contigs.RAST.CDS.1174 | -
TMAOR2: Trimethylamine N-oxide reductase (demethylmenaquinol 8) | 2-Demethylmenaquinol 8 + H+ + Trimethylamine N-oxide → 2-Demethylmenaquinone 8 + H2O + trimethylamine | cytosol | 1.6.6.9 | - | -